Peptidoglycan biosynthesis in Fermentimonas caenicola

Class: Cell wall biogenesis. Proteins placed by automatic annotation (unreviewed entries).

Member: D-alanine--D-alanine ligase (EC 6.3.2.4). Genes: ddl (ING2E5B_0756, A0A098BZC6)
  2 D-alanine + ATP = D-alanyl-D-alanine + ADP + phosphate + H(+) [RHEA:11224]
Member: UDP-N-acetylmuramate dehydrogenase (EC 1.3.1.98). Genes: murB (ING2E5B_1554, A0A098C329)
  UDP-N-acetyl-alpha-D-muramate + NADP(+) = UDP-N-acetyl-3-O-(1-carboxyvinyl)-alpha-D-glucosamine + NADPH + H(+) [RHEA:12248]
Member: glutamate racemase (EC 5.1.1.3). Genes: murI (ING2E5B_0288, A0A098BZL0)
  L-glutamate = D-glutamate [RHEA:12813]
Member: UDP-N-acetylmuramoyl-L-alanine--D-glutamate ligase (EC 6.3.2.9). Genes: murD (ING2E5B_0226, A0A098BXV5)
  UDP-N-acetyl-alpha-D-muramoyl-L-alanine + D-glutamate + ATP = UDP-N-acetyl-alpha-D-muramoyl-L-alanyl-D-glutamate + ADP + phosphate + H(+) [RHEA:16429]
Member: UDP-N-acetylglucosamine 1-carboxyvinyltransferase (EC 2.5.1.7). Genes: murA (ING2E5B_1555, A0A098C1L0)
  phosphoenolpyruvate + UDP-N-acetyl-alpha-D-glucosamine = UDP-N-acetyl-3-O-(1-carboxyvinyl)-alpha-D-glucosamine + phosphate [RHEA:18681]
Member: UDP-N-acetylmuramate--L-alanine ligase (EC 6.3.2.8). Genes: murC (ING2E5B_0229, A0A098BWG3)
  UDP-N-acetyl-alpha-D-muramate + L-alanine + ATP = UDP-N-acetyl-alpha-D-muramoyl-L-alanine + ADP + phosphate + H(+) [RHEA:23372]
Member: UDP-N-acetylmuramoyl-L-alanyl-D-glutamate--2,6-diaminopimelate ligase (EC 6.3.2.13). Genes: murE (ING2E5B_0224, A0A098BWF8)
  UDP-N-acetyl-alpha-D-muramoyl-L-alanyl-D-glutamate + meso-2,6-diaminopimelate + ATP = UDP-N-acetyl-alpha-D-muramoyl-L-alanyl-gamma-D-glutamyl-meso-2,6-diaminopimelate + ADP + phosphate + H(+) [RHEA:23676]
Member: UDP-N-acetylmuramoyl-tripeptide--D-alanyl-D-alanine ligase (EC 6.3.2.10). Genes: murF (ING2E5B_0177, A0A098BZA1)
  D-alanyl-D-alanine + UDP-N-acetyl-alpha-D-muramoyl-L-alanyl-gamma-D-glutamyl-meso-2,6-diaminopimelate + ATP = UDP-N-acetyl-alpha-D-muramoyl-L-alanyl-gamma-D-glutamyl-meso-2,6-diaminopimeloyl-D-alanyl-D-alanine + ADP + phosphate + H(+) [RHEA:28374]
Member: phospho-N-acetylmuramoyl-pentapeptide-transferase (EC 2.7.8.13). Genes: mraY (ING2E5B_0225, A0A098BWF6)
  UDP-N-acetyl-alpha-D-muramoyl-L-alanyl-gamma-D-glutamyl-meso-2,6-diaminopimeloyl-D-alanyl-D-alanine + di-trans,octa-cis-undecaprenyl phosphate = di-trans,octa-cis-undecaprenyl diphospho-N-acetyl-alpha-D-muramoyl-L-alanyl-D-glutamyl-meso-2,6-diaminopimeloyl-D-alanyl-D-alanine + UMP [RHEA:28386]
Member: undecaprenyldiphospho-muramoylpentapeptide beta-N-acetylglucosaminyltransferase (EC 2.4.1.227). Genes: murG (ING2E5B_0228, A0A098BXW4)
  di-trans,octa-cis-undecaprenyl diphospho-N-acetyl-alpha-D-muramoyl-L-alanyl-D-glutamyl-meso-2,6-diaminopimeloyl-D-alanyl-D-alanine + UDP-N-acetyl-alpha-D-glucosamine = di-trans,octa-cis-undecaprenyl diphospho-[N-acetyl-alpha-D-glucosaminyl-(1->4)]-N-acetyl-alpha-D-muramoyl-L-alanyl-D-glutamyl-meso-2,6-diaminopimeloyl-D-alanyl-D-alanine + UDP + H(+) [RHEA:31227]
Other members. Genes: ING2E5B_1472 (A0A098C006)
